Shigella sonnei Ss046

Carbohydrate-active enzymes of this genome, by CAZy family (locus or protein name [GenBank protein]).
Taxonomy ID: 300269
Lineage: cellular organisms; Bacteria; Pseudomonadati; Pseudomonadota; Gammaproteobacteria; Enterobacterales; Enterobacteriaceae; Shigella; Shigella sonnei
Glycoside Hydrolases (GH) in 40 proteins; GlycosylTransferases (GT) in 34 proteins; Carbohydrate Esterases (CE) in 3 proteins; Carbohydrate-Binding Modules (CBM) in 8 proteins

GH1 (3): 6-P-β-glucosidase (BglB;SSO_1595) [AAZ88293.1]; SSO_2860 (AscB) [AAZ89464.1]; SSO_3054 (BglA) [AAZ89643.1]
GH2 (3): SSO_0299 (LacZ) [AAZ87079.1]; SSO_1543 (UidA) [AAZ88242.1]; SSO_3215 (EbgA) [AAZ89796.1]
GH3 (2): SSO_1127 [AAZ87852.1]; SSO_2189 (BglX) [AAZ88840.1]
GH4 (2): SSO_1424 (CelF) [AAZ88131.1]; SSO_4294 (MelA) [AAZ90788.1]
GH8 (1): SSO_3860 [AAZ90400.1]
GH13 (2): SSO_1983 (AmyA) [AAZ88649.1]; SSO_4420 (TreC) [AAZ90900.1]
GH23 (5): SSO_1184 (MltE) [AAZ87906.1]; SSO_2641 [AAZ89265.1]; SSO_3233 (MltC) [AAZ89812.1]; SSO_4542 (Slt) [AAZ91010.1]; SSO_P097 (IpgF) [AAZ91117.1]
GH23+CBM50+CBM50 (1): SSO_0225 [AAZ87010.1]
GH24 (3): SSO_0733 [AAZ87482.1]; SSO_2437 [AAZ89078.1]; SSO_2783 [AAZ89400.1]
GH25 (1): SSO_2150 [AAZ88804.1]
GH31 (1): SSO_0800 [AAZ87547.1]
GH32 (1): SSO_2454 [AAZ89095.1]
GH37 (1): SSO_3567 (TreF) [AAZ90119.1]
GH38 (2): SSO_1287 (fragment) [AAZ88000.1]; SSO_1289 (fragment) [AAZ88002.1]
GH63 (1): SSO_3125 (YgjK) [AAZ89710.1]
GH65 (1): SSO_1824 [AAZ88501.1]
GH73 (1): SSO_1101 (FlgJ) [AAZ87826.1]
GH77 (1): SSO_3548 (MalQ) [AAZ90103.1]
GH102 (1): SSO_2970 (MltA) [AAZ89568.1]
GH103 (1): SSO_2845 (MltB) [AAZ89450.1]
GH186 (2): SSON_1061 (MdoG) [AAZ87787.1]; SSON_1718 (YdcG) [AAZ88408.1]
GHnc (1): SSON_1117 (YceG) [AAZ87842.1]
GT2 (6): SSO_1062 (MdoH) [AAZ87788.1]; SSO_2108 (WcaE) [AAZ88764.1]; SSO_2112 (WcaA) [AAZ88768.1]; SSO_2315 [AAZ88960.1]; SSO_3782 (WaaV) [AAZ90325.1]; SSO_P230 (WbgW) [AAZ91248.1]
GT4 (3): SSO_2103 (WcaI) [AAZ88759.1]; SSO_3776 (WaaG) [AAZ90319.1]; SSO_P180 [AAZ91200.1]
GT5 (1): SSO_3669 (GlgA) [AAZ90216.1]
GT8 (3): SSO_3778 (WaaI) [AAZ90321.1]; SSO_3779 (WaaJ) [AAZ90322.1]; SSO_3781 (WaaW) [AAZ90324.1]
GT9 (3): SSO_3775 (WaaQ) [AAZ90318.1]; SSO_3784 (RfaC) [AAZ90327.1]; SSO_3785 (RfaF) [AAZ90328.1]
GT19 (1): SSO_0194 (LpxB) [AAZ86986.1]
GT20 (1): SSO_1221 (OtsA) [AAZ87938.1]
GT26 (1): SSO_3967 (WecG) [AAZ90494.1]
GT28 (1): SSO_0098 (MurG) [AAZ86893.1]
GT30 (1): SSO_3774 (KdtA) [AAZ90317.1]
GT35 (2): SSO_3549 (MalP) [AAZ90104.1]; SSO_3668 (GlgP) [AAZ90215.1]
GT51 (4): SSO_0161 (MrcB) [AAZ86954.1]; SSO_2601 (PbpC) [AAZ89229.1]; SSO_3356 (MtgA) [AAZ89929.1]; SSO_3527 (MrcA) [AAZ90084.1]
GT56 (1): SSO_3965 (YifM) [AAZ90492.1]
GT83 (1): SSO_2318 [AAZ88963.1]
GT119 (2): SSON_0588 (MrdB) [AAZ87354.1]; SSON_0097 (FtsW) [AAZ86892.1]
GT120 (1): SSON_3966 (WecF) [AAZ90493.1]
GT121 (1): SSON_3783 (WaaL) [AAZ90326.1]
GTnc (1): SSO_2110 (WcaC) [AAZ88766.1]
CE8 (1): SSO_0745 [AAZ87494.1]
CE9 (1): SSO_0631 (NagA) [AAZ87389.1]
CE11 (1): SSO_0104 (LpxC) [AAZ86899.1]
CBM34+GH13 (1): SSO_0380 (MalZ) [AAZ87156.1]
CBM48+GH13 (2): SSO_3671 (GlgX) [AAZ90218.1]; SSO_3672 (GlgB) [AAZ90219.1]
CBM50 (4): SSON_2890 (NlpD) [AAZ89492.1]; SSON_3016 [AAZ89608.1]; SSON_2809 (YgaU) [AAZ89420.1]; SSON_1285 (YebA) [AAZ87998.1]